Chromatin organisation > nucleosome remodeling > other chromatin remodeling activities > Rad54-like group > chromatin remodeling factor (ATRX)
Saccharum spontaneum, MapMan bin assignment (PLAZA 5.0)

Identifier: 12.4.8.1.2
Parent bin: Chromatin organisation > nucleosome remodeling > other chromatin remodeling activities > Rad54-like group

Genes assigned to this bin (3):
- Sspon.01G0019020-2D
- Sspon.01G0019010-3D
- Sspon.01G0019010-1A
